Organism: Arabidopsis halleri
Source: PlantRegMap
Method: promoter motif matches that lie in conserved elements or pass the FunTFBS conservation filter

Targets with a functional binding site (FunTFBS) (24):
Araha.2687s0007, Araha.10415s0019, Araha.12146s0002, Araha.5509s0006, Araha.26713s0001, Araha.19354s0001, Araha.26713s0002, Araha.1353s0004, Araha.9462s0006, Araha.8413s0005, Araha.2124s0002, Araha.18811s0001, Araha.8989s0003, Araha.4168s0018, Araha.46068s0001, Araha.4056s0025, Araha.12146s0003, Araha.1876s0002, Araha.5131s0007, Araha.18811s0002, Araha.1353s0003, Araha.4221s0001, Araha.29465s0002, Araha.4168s0017

Targets with a motif in a conserved element (137):
Araha.0368s0009, Araha.1298s0017, Araha.2258s0004, Araha.37601s0006, Araha.7400s0002, Araha.7176s0001, Araha.2190s0006, Araha.2152s0004, Araha.48445s0001, Araha.68467s0005, Araha.3365s0024, Araha.0568s0006, Araha.19953s0006, Araha.14366s0005, Araha.3975s0017, Araha.15352s0006, Araha.4857s0001, Araha.0792s0007, Araha.7767s0017, Araha.15162s0006, Araha.17006s0002, Araha.4968s0008, Araha.30733s0001, Araha.9128s0004, Araha.12090s0004,
Araha.4531s0011, Araha.11601s0005, Araha.6131s0002, Araha.28413s0005, Araha.20296s0001, Araha.23368s0018, Araha.5787s0003, Araha.4414s0014, Araha.11737s0013, Araha.0425s0010, Araha.6236s0008, Araha.19845s0011, Araha.7767s0018, Araha.6345s0010, Araha.17586s0003, Araha.5954s0003, Araha.20800s0007, Araha.10017s0006, Araha.20560s0001, Araha.2991s0006, Araha.0009s0005, Araha.1483s0004, Araha.3706s0001, Araha.54322s0004, Araha.1682s0007,
Araha.2716s0007, Araha.0183s0004, Araha.8306s0022, Araha.29413s0007, Araha.11825s0009, Araha.3199s0005, Araha.3034s0001, Araha.1742s0007, Araha.1729s0002, Araha.39975s0002, Araha.1138s0001, Araha.4507s0015, Araha.1403s0003, Araha.4757s0002, Araha.0568s0007, Araha.27603s0005, Araha.12793s0002, Araha.12053s0002, Araha.2699s0016, Araha.4378s0002, Araha.4747s0005, Araha.0439s0004, Araha.11357s0009, Araha.2660s0003, Araha.10007s0008,
Araha.8689s0017, Araha.12520s0007, Araha.2117s0003, Araha.8534s0004, Araha.1657s0007, Araha.3974s0002, Araha.30680s0009, Araha.10973s0013, Araha.1514s0003, Araha.11471s0001, Araha.6174s0009, Araha.21010s0013, Araha.4747s0004, Araha.23330s0005, Araha.4300s0012, Araha.16153s0005, Araha.2989s0002, Araha.2632s0001, Araha.11285s0002, Araha.6365s0012, Araha.5820s0005, Araha.5534s0012, Araha.1416s0009, Araha.21147s0001, Araha.10277s0003,
Araha.4536s0005, Araha.5856s0007, Araha.1084s0046, Araha.39649s0001, Araha.4235s0007, Araha.0173s0001, Araha.18278s0001, Araha.65387s0005, Araha.32690s0005, Araha.7395s0001, Araha.18525s0005, Araha.3105s0018, Araha.8356s0001, Araha.4536s0002, Araha.17115s0001, Araha.12215s0008, Araha.6900s0004, Araha.47708s0006, Araha.7885s0002, Araha.2991s0005, Araha.10723s0003, Araha.5106s0002, Araha.0306s0006, Araha.17406s0005, Araha.1272s0001,
Araha.48721s0003, Araha.12224s0003, Araha.18331s0002, Araha.2637s0017, Araha.10868s0003, Araha.14221s0003, Araha.10294s0026, Araha.2474s0002, Araha.0034s0005, Araha.23330s0004, Araha.5787s0002, Araha.9206s0001

Regulon: Araha.24635s0006 targets
